A6JYF3
Organism: Rattus norvegicus (translated from human by orthology)
Evidence: text mining, prediction, high-throughput screens or automatic expansion of pathway diagrams; not curated as such by hand
Identifier: A6JYF3

Text-mined or predicted regulation:
Transcription factors without a cited paper, each regulates transcription of A6JYF3: A6IHU9, Egr1, Esr1, Foxa1, Gata2, Prdm14 [PAZAR, DoRothEA confidence D]; Sox11 [ReMap, DoRothEA confidence D]